Regulation of seed germination and coleoptile growth under submergence and normal gravity environment

Organism: Amborella trichopoda
Source: Plant Reactome R-ATR-9826782; GO: gravitropism (GO:0009630)

Inferred computationally, by protein orthology, from the curated rice pathway; names of forms and residue numbers follow that pathway's proteins.

Parent pathway: Gravitropism under normal or artificial gravity environments

Steps (the source gives no order; links and order are inferred where one step's product is used by another):

Step 1: Expression of EREBP129
Outputs: EREBP129 (TEM1)
Takes place in: nucleoplasm
Next: step 7

Step 2: Expression of OSERF103
Outputs: LOC18422273
Takes place in: nucleoplasm
Next: step 3

Step 3: Expression of OsbHLH96
Outputs: LOC18423285
Takes place in: nucleoplasm
Activated by: LOC18422273

Step 4: Expression of OSH1
Outputs: KNAT1
Takes place in: nucleoplasm
Next: step 14

Step 5: Expression of OSH15
Outputs: OSH15 (KNAT1)
Takes place in: nucleoplasm
Next: step 7

Step 6: Expression of PCF8
Outputs: PCF8 (LOC18427246)
Takes place in: nucleoplasm
Next: step 7

Step 7: Expression of OSH71
Outputs: OSH71 (LOC18430226)
Takes place in: nucleoplasm
Activated by: EREBP129 (TEM1) | PCF8 (LOC18427246) | OSH15 (KNAT1) | OSH71 (LOC18430226)

Step 8: Expression of OSNAC1
Outputs: LOC18422029
Takes place in: nucleoplasm
Next: step 14

Step 9: Expression of OSWRKY24
Outputs: LOC18423499
Takes place in: nucleoplasm
Next: step 14

Step 10: Expression of OSWRKY71
Outputs: Homologues of Os06g0649000
Takes place in: nucleoplasm
Where:
  Homologues of Os06g0649000 = any of AMTR_s00065p00201830, LOC18447048
Next: step 14

Step 11: Expression of OSWRKY70
Outputs: LOC18423499
Takes place in: nucleoplasm
Next: step 14

Step 12: Expression of OSWRKY74
Outputs: LOC18437042
Takes place in: nucleoplasm
Next: step 14

Step 13: Expression of NAC77
Outputs: NAC77 (LOC18425151)
Takes place in: nucleoplasm
Next: step 14

Step 14: Expression of OSBBX6
Outputs: LOC18424278
Takes place in: nucleoplasm
Activated by: DREB1G (LOC18447767) | KNAT1 | LOC18422029 | NAC77 (LOC18425151) | LOC18423499 | Homologues of Os06g0649000 | LOC18437042 | LOC18431441

Step 15: Expression of OsHyPRP16
Outputs: Homologues of OsHyPRP16
Takes place in: nucleoplasm
Where:
  Homologues of OsHyPRP16 = any of LOC18443292, LOC18443236

Step 16: Expression of OsJMJ-C4
Outputs: Homologues of OsJMJ-C4
Takes place in: nucleoplasm
Where:
  Homologues of OsJMJ-C4 = any of LOC18445708, LOC18437573

Step 17: Expression of DCA1
Outputs: LOC18428581
Takes place in: nucleoplasm

Step 18: Expression of Os02g0646200
Outputs: LOC18424278
Takes place in: nucleoplasm

Step 19: Expression of OSERF20
Outputs: LOC18447766
Takes place in: nucleoplasm

Step 20: Expression of OSCOL16
Outputs: LOC18425270
Takes place in: nucleoplasm

Step 21: Expression of OSMYB48
Outputs: MYB59
Takes place in: nucleoplasm

Step 22: Expression of OSMYB61
Outputs: LOC18430178
Takes place in: nucleoplasm

Step 23: Expression of HSFB4A
Outputs: HSFB4A (LOC18425278)
Takes place in: nucleoplasm

Step 24: Expression of HOX12
Outputs: HOX12/ OsGT1 (LOC18445925)
Takes place in: nucleoplasm

Step 25: Expression of OSMYB55
Outputs: LOC18443530
Takes place in: nucleoplasm

Step 26: Expression of OsYABBY6
Outputs: OsYABBY6 (AmbF1)
Takes place in: nucleoplasm

Genes (28): AMTR_s00065p00201830, AmbF1, KNAT1, LOC18422029, LOC18422273, LOC18423285, LOC18423499, LOC18424278, LOC18425151, LOC18425270, LOC18425278, LOC18427246, LOC18428581, LOC18430178, LOC18430226, LOC18431441, LOC18437042, LOC18437573, LOC18443236, LOC18443292, LOC18443530, LOC18445708, LOC18445925, LOC18447048, LOC18447766, LOC18447767, MYB59, TEM1